Organism: Armillaria solidipes. Proteins placed by automatic annotation (unreviewed entries).

Other members. Genes: ARMSODRAFT_953280 (A0A2H3BPS8)

Pathway: FMN biosynthesis (cofactor biosynthesis) in Armillaria solidipes.
